DUMP biosynthesis in Acidiphilium multivorum AIU301

Class: Pyrimidine metabolism. Proteins placed by automatic annotation (unreviewed entries).

Sub-pathway: dUMP from dCTP (dUTP route)
Step 1 of 2: dCTP deaminase (EC 3.5.4.13). Genes: dcd (ACMV_15520, F0IYN9)
  dCTP + H2O + H(+) = dUTP + NH4(+) [RHEA:22680]
Step 2 of 2: dUTP diphosphatase (EC 3.6.1.23). Genes: dut (ACMV_17720, F0IZA9)
  dUTP + H2O = dUMP + diphosphate + H(+) [RHEA:10248]
